A KEGG organism pathway
Organism: Hetaerina americana (American ruby spot damselfly) (Eukaryotes > Animals > Insects > other Insecta)
Genes are placed on KEGG's reference pathway by orthology. The organism may not use every step.

## Interactions and regulation (reference wiring, genes placed by orthology)
Key: -> activation, -| inhibition, => induced expression, =| repressed expression, --- binding, -+- dissociation, ..> indirect effect, -/- lost interaction, ... state change.
babo phosphorylates Smox
the complex of EndoA/EndoB + Cbl --- Egfr/139693716 [EGFR]/139688667 [FGFR2]
the complex of lqf + Eps-15 --- Egfr/139693716 [EGFR]/139688667 [FGFR2]
Cbl group (Cbl, Nedd4, elgi, Smurf, Su(dx), 139695765 [MDM2], 139693336 [TRAF6], 139697707 [TRAF6]) ubiquitinates Egfr/139693716 [EGFR]/139688667 [FGFR2]
Vps45 --- Rbsn-5
Rbsn-5 --- Past1
Past1 --- Rip11
Rip11 --- Rab11
Vps60 --- Vps4
Vps4 --- Vta1
139689917 [CHMP7] --- shrb
shrb --- ALiX
139700867 [CHMP1]/139701060 [CHMP1] --- the complex of Vps4 + Vta1; Vps2/CHMP2B
Hrs --- Stam
Mvb12 --- ALiX

## Genes
Arf6 (139686370): (RefSeq) ADP-ribosylation factor 6 [K07941]
139692712: phosphatidylinositol 4-phosphate 5-kinase type-1 gamma-like isoform X1 [K00889; EC 2.7.1.68]
Pld (139697829): (RefSeq) phospholipase D1 [K01115; EC 3.1.4.4]
shi (139688682): (RefSeq) dynamin isoform X1 [K01528; EC 3.6.5.5]
Chc (139693954): (RefSeq) clathrin heavy chain isoform X1 [K04646]
AP-2alpha (139697561): (RefSeq) AP-2 complex subunit alpha isoform X1 [K11824]
AP-2mu (139691865): (RefSeq) AP-2 complex subunit mu [K11826]
AP-2sigma (139695103): (RefSeq) AP-2 complex subunit sigma [K11827]
babo (139691830): (RefSeq) TGF-beta receptor type-1 isoform X1 [K04674; EC 2.7.11.30]
Sara (139695075): (RefSeq) zinc finger FYVE domain-containing protein 16 isoform X1 [K04679]
Smox (139697437): (RefSeq) mothers against decapentaplegic homolog 3 isoform X1 [K23605]
139693716: epidermal growth factor receptor-like [K04361; EC 2.7.10.1]
Egfr (139697523): (RefSeq) epidermal growth factor receptor [K04361; EC 2.7.10.1]
139688667: fibroblast growth factor receptor 4-like [K05093; EC 2.7.10.1]
Cbl (139695499): (RefSeq) E3 ubiquitin-protein ligase CBL [K04707; EC 2.3.2.27]
EndoA (139695429): (RefSeq) endophilin-A isoform X1 [K11247]
EndoB (139695002): (RefSeq) endophilin-B1 isoform X1 [K11248]
Amph (139690181): (RefSeq) myc box-dependent-interacting protein 1 isoform X1 [K12562]
lqf (139691093): (RefSeq) epsin-2 isoform X1 [K12471]
Eps-15 (139700095): (RefSeq) epidermal growth factor receptor substrate 15-like 1 isoform X1 [K12472]
Nedd4 (139691910): (RefSeq) E3 ubiquitin-protein ligase Nedd-4 isoform X1 [K10591; EC 2.3.2.26]
139695765: E3 ubiquitin-protein ligase Mdm2-like isoform X1 [K06643; EC 2.3.2.27]
139693336: TNF receptor-associated factor 6-like isoform X1 [K03175; EC 2.3.2.27]
139697707: TNF receptor-associated factor 6-like isoform X1 [K03175; EC 2.3.2.27]
elgi (139690847): (RefSeq) E3 ubiquitin-protein ligase NRDP1 [K11981; EC 2.3.2.27]
Smurf (139690120): (RefSeq) E3 ubiquitin-protein ligase SMURF2 isoform X1 [K04678; EC 2.3.2.26]
Su(dx) (139691525): (RefSeq) E3 ubiquitin-protein ligase Su(dx) [K05633; EC 2.3.2.26]
139697231: low density lipoprotein receptor adapter protein 1-like [K12474]
Dab (139687201): (RefSeq) protein disabled [K12475]
Gprk1 (139691986): (RefSeq) G protein-coupled receptor kinase 1 [K00910; EC 2.7.11.15]
Gprk2 (139687948): (RefSeq) G protein-coupled receptor kinase 2 isoform X1 [K08291; EC 2.7.11.16]
139686909: phosrestin-2-like [K04439]
krz (139687541): (RefSeq) beta-arrestin-1 isoform X1 [K04439]
139697381: actin nucleation-promoting factor WASL-like [K23612]
Arp2 (139695194): (RefSeq) actin-related protein 2 isoform X1 [K17260]
Arp3 (139692176): (RefSeq) actin-related protein 3 [K18584]
Arpc1 (139693577): (RefSeq) actin-related protein 2/3 complex subunit 1A-B [K05757]
Arpc2 (139687927): (RefSeq) actin-related protein 2/3 complex subunit 2 [K05758]
139693814: actin-related protein 2/3 complex subunit 3-like [K05756]
Arpc4 (139691567): (RefSeq) actin-related protein 2/3 complex subunit 4 [K05755]
Arpc5 (139688275): (RefSeq) actin-related protein 2/3 complex subunit 5-A [K05754]
Hsc70-4 (139692329): (RefSeq) heat shock 70 kDa protein cognate 4 [K03283]
SWIP (139687013): (RefSeq) WASH complex subunit 4 isoform X1 [K18465]
Strump (139687838): (RefSeq) WASH complex subunit 5 isoform X1 [K18464]
139685986: WASH complex subunit 1-like [K18461]
CCDC53 (139700152): (RefSeq) WASH complex subunit 3 [K18463]
cpa (139685755): (RefSeq) F-actin-capping protein subunit alpha [K10364]
cpb (139695617): (RefSeq) F-actin-capping protein subunit beta [K10365]
Vps29 (139694181): (RefSeq) vacuolar protein sorting-associated protein 29 [K18467]
Vps26 (139694916): (RefSeq) vacuolar protein sorting-associated protein 26B-like [K18466]
Vps35 (139693942): (RefSeq) vacuolar protein sorting-associated protein 35 [K18468]
139685715: sorting nexin-3-like [K17918]
Snx3 (139694668): (RefSeq) sorting nexin-12 [K17918]
139696257: ubiquitin carboxyl-terminal hydrolase 8-like isoform X1 [K11839; EC 3.4.19.12]
139686744: STAM-binding protein-like isoform X1 [K11866; EC 3.4.19.12]
Rab7 (139694912): (RefSeq) ras-related protein Rab-7a [K07897; EC 3.6.5.2]
Hrs (139691207): (RefSeq) hepatocyte growth factor-regulated tyrosine kinase substrate [K12182]
Stam (139699080): (RefSeq) signal transducing adapter molecule 1 [K04705]
TSG101 (139692536): (RefSeq) tumor susceptibility gene 101 protein [K12183]
Mvb12 (139693175): (RefSeq) multivesicular body subunit 12B [K12186]
Vps28 (139693701): (RefSeq) vacuolar protein sorting-associated protein 28 homolog [K12184]
Vps37B (139694190): (RefSeq) vacuolar protein sorting-associated protein 37B [K12185]
Vsp37A (139694911): (RefSeq) vacuolar protein sorting-associated protein 37A [K12185]
lsn (139690342): (RefSeq) vacuolar-sorting protein SNF8 [K12188]
Vps36 (139697995): (RefSeq) vacuolar protein-sorting-associated protein 36 [K12190]
Vps25 (139690168): (RefSeq) vacuolar protein-sorting-associated protein 25 [K12189]
139690127: charged multivesicular body protein 6-A-like [K12195]
shrb (139690799): (RefSeq) charged multivesicular body protein 4 [K12194]
Vps24 (139687575): (RefSeq) charged multivesicular body protein 3 [K12193]
Vps2 (139697594): (RefSeq) charged multivesicular body protein 2a [K12191]
CHMP2B (139700962): (RefSeq) charged multivesicular body protein 2b-B [K12192]
139689917: charged multivesicular body protein 7 [K15053]
Vps4 (139691818): (RefSeq) vacuolar protein sorting-associated protein 4 [K12196]
Vta1 (139686818): (RefSeq) vacuolar protein sorting-associated protein VTA1 homolog isoform X1 [K12199]
139700867: charged multivesicular body protein 1B2-like [K12197]
139701060: charged multivesicular body protein 1b-like [K12197]
Vps60 (139690381): (RefSeq) charged multivesicular body protein 5 [K12198]
Ist1 (139700981): (RefSeq) IST1 homolog isoform X1 [K19476]
ALiX (139690963): (RefSeq) programmed cell death 6-interacting protein isoform X1 [K12200]
139689332: maspardin-like [K19367]
139695562: sorting nexin-2-like [K17917]
Snx6 (139694981): (RefSeq) sorting nexin-6 isoform X1 [K17920]
Src64B (139696374): (RefSeq) tyrosine-protein kinase Src64B [K05704; EC 2.7.10.2]
139685752: ras-like GTP-binding protein Rho1 isoform X1 [K04513]
139691161: ras-like GTP-binding protein Rho1 isoform X1 [K04513]
139698803: folate receptor alpha-like isoform X1 [K13649]
Rab5 (139694395): (RefSeq) ras-related protein Rab-5B [K07888]
139689503: rab GTPase-binding effector protein 2-like isoform X1 [K12480]
Rbsn-5 (139694930): (RefSeq) rabenosyn-5 [K12481]
139686051: protein RUFY3 isoform X1 [K12482]
Past1 (139696070): (RefSeq) EH domain-containing protein 3 [K12483]
Vps45 (139694956): (RefSeq) vacuolar protein sorting-associated protein 45 [K12479]
139688624: sorting nexin-4-like [K17919]
Rab10 (139696472): (RefSeq) ras-related protein Rab-10 [K07903]
Rab8 (139696914): (RefSeq) ras-related protein Rab-8A isoform X1 [K07901]
Rab35 (139694064): (RefSeq) ras-related protein Rab-35 [K07876]
Rab11 (139690994): (RefSeq) ras-related protein Rab-11A [K07904]
Rip11 (139686966): (RefSeq) rab11 family-interacting protein 2 [K12484]
Khc (139691783): (RefSeq) kinesin heavy chain isoform X1 [K10396; EC 5.6.1.3]
139692954: rab11 family-interacting protein 4B-like [K12485]
baz (139692046): (RefSeq) partitioning defective 3 homolog [K04237]
139691755: partitioning defective 6 homolog gamma-like [K06093]
139694250: partitioning defective protein 6-like [K06093]
aPKC (139695616): (RefSeq) atypical protein kinase [K06069; EC 2.7.11.13]

Name of this pathway: Endocytosis - Hetaerina americana (American ruby spot damselfly)
KEGG pathway hamr04144
Class: Cellular Processes > Transport and catabolism
